Nitrogen metabolism in Dothistroma septosporum NZE10

Class: Energy metabolism. Proteins placed by automatic annotation (unreviewed entries).

Member: glutamate synthase (NADH) (EC 1.4.1.14). Genes: DOTSEDRAFT_69369 (N1PYD3)
  2 L-glutamate + NAD(+) = L-glutamine + 2-oxoglutarate + NADH + H(+) [RHEA:13753]
